Carotenoid biosynthesis - Staphylococcus kloosii
KEGG pathway skl00906
Organism: Staphylococcus kloosii (Prokaryotes > Bacteria > Bacilli > Staphylococcus)
Genes are placed on KEGG's reference pathway by orthology. The organism may not use every step.
Class: Metabolism > Metabolism of terpenoids and polyketides

[Staphyloxanthin biosynthesis, bacteria, farnesyl-PP => staphyloxanthin (module M01038, partly present)]
1. trans,trans-Farnesyl diphosphate => Presqualene diphosphate. Reaction R00702. No gene is listed for this step.
2. Presqualene diphosphate => 4,4'-Diapophytoene. Reaction R09793. No gene is listed for this step.
3. 4,4'-Diapophytoene => 4,4'-Diaponeurosporene. 4,4'-Diapophytoene + 3 FAD <=> 4,4'-Diaponeurosporene + 3 FADH2 (R07653, EC 1.3.8.2). Catalysed by 4,4'-diapophytoene desaturase: C7J89_02360.
4. 4,4'-Diaponeurosporene => 4,4'-Diaponeurosporen-4-al. 4,4'-Diaponeurosporene + 2 Reduced acceptor + 2 Oxygen <=> 4,4'-Diaponeurosporen-4-al + 2 Acceptor + 3 H2O (R09727, EC 1.14.99.44). Catalysed by diapolycopene oxygenase: C7J89_02350.
5. 4,4'-Diaponeurosporen-4-al => 4,4'-Diaponeurosporenic acid. 4,4'-Diaponeurosporen-4-al + Reduced acceptor + Oxygen <=> 4,4'-Diaponeurosporenic acid + Acceptor + H2O (R09728, EC 1.2.99.-). Catalysed by 4,4'-diapolycopenoate synthase / 4,4'-diaponeurosporenal dehydrogenase: C7J89_05895; diapolycopene oxygenase: C7J89_02350.
6. 4,4'-Diaponeurosporenic acid <=> Glucosyl-4,4'-diaponeurosporenoate (R07655, EC 2.4.1.-). Catalysed by 4,4'-diaponeurosporenoate glycosyltransferase: C7J89_02355.
7. Glucosyl-4,4'-diaponeurosporenoate <=> Staphyloxanthin (R07656, EC 2.3.1.-). Catalysed by glycosyl-4,4'-diaponeurosporenoate acyltransferase: C7J89_02345.

[Further reactions]
* 4,4'-Diaponeurosporene => 4,4'-Diaponeurosporenic acid. 4,4'-Diaponeurosporene + 3 Reduced acceptor + 3 Oxygen <=> 4,4'-Diaponeurosporenic acid + 3 Acceptor + 4 H2O (R07654). Catalysed by diapolycopene oxygenase: C7J89_02350.
* 4,4'-Diaponeurosporene => 4,4'-Diapolycopene. 4,4'-Diaponeurosporene + FAD <=> 4,4'-Diapolycopene + FADH2 (R09746, EC 1.3.8.2). Catalysed by 4,4'-diapophytoene desaturase: C7J89_02360.
* 4,4'-Diapolycopene => 4,4'-Diapolycopenedial. 4,4'-Diapolycopene + 4 Reduced acceptor + 4 Oxygen <=> 4,4'-Diapolycopenedial + 4 Acceptor + 6 H2O (R09671, EC 1.14.99.44). Catalysed by diapolycopene oxygenase: C7J89_02350.
* 4,4'-Diapolycopenedial => 4,4'-Diapolycopene-4,4'-dioate. 4,4'-Diapolycopenedial + 2 H2O + 2 Acceptor <=> 4,4'-Diapolycopene-4,4'-dioate + 2 Reduced acceptor (R11914, EC 1.2.99.10). Catalysed by 4,4'-diapolycopenoate synthase / 4,4'-diaponeurosporenal dehydrogenase: C7J89_05895.
